Pathway: Other types of O-glycan biosynthesis - Streptomyces pristinaespiralis
KEGG pathway spri00514
Organism: Streptomyces pristinaespiralis (Prokaryotes > Bacteria > Actinomycetota > Streptomyces)
Genes are placed on KEGG's reference pathway by orthology. The organism may not use every step.
Class: Metabolism > Glycan biosynthesis and metabolism

O-linked glycosylation is the attachment of monosaccharides to the hydroxyl groups of amino acids, mostly serine and threonine, and is found in eukaryotes, archaea and bacteria. O-glycans exhibit diverse types of modifications where the innermost monosaccharide is N-acetylgalactosamine (map00512), mannose in mammals (map00515), and others (this map) including N-acetylglucosamine, fucose, glucose, galactose, mannose in yeast and arabinose in plants.

## Reactions
  Dolichyl phosphate D-mannose + [Protein]-L-serine <=> Dolichyl phosphate + G13027 (R07620, EC 2.4.1.109). Catalysed by dolichyl-phosphate-mannose-protein mannosyltransferase: SPRI_4392.
